XMP biosynthesis via de novo pathway in Candidozyma duobushaemuli

Class: Purine metabolism. Proteins placed by automatic annotation (unreviewed entries).

Sub-pathway: XMP from IMP
Step 1 of 1: IMP dehydrogenase (EC 1.1.1.205). Genes: CXQ87_002814 (A0A2V1A8F6)
  IMP + NAD(+) + H2O = XMP + NADH + H(+) [RHEA:11708]
